sporopollenin precursors biosynthesis

Organism: Kalanchoe laxiflora
Source: KlaxifloraCyc enzyme list, placed on PMN pathways by enzyme name (computationally predicted pathway/genome database)

Identifier: PWY-6733
Synonyms: sporopollenin monomer biosynthesis
Pathway class: Metabolic Clusters; Plant Cell Structures
Evidence in the reference record: experimental
References: PMID 21193572

Summary (from the reference record of this pathway):
Sporopollenin is a complex polymer that constitutes the outer (exine) layer of spores and pollen wall. The sporopollenin polymer confers on the exine physical strength, chemical inertness and elasticity. The chemical composition of sporopollenin remains poorly characterized due to its extreme resistance to chemical and biological degradations. However limited data indicates the presence of aliphatic polyhydroxy compounds and phenolic hydroxyl groups [PMID 14713155]. Several genes and their encoded enzymes involved in sporopollenin biosynthesis have been identified in the recent years [PMID 21193572, 19700560, 21193570, 17496121, 19218397]. The genetic and biochemical data further suggest that sporopollenin components include hydroxylated fatty acids and their derived tetraketide α-pyrones. The sporopollenin components are presumably coupled with ester and ether linkages. Nonetheless, the exact chemical nature of the sporopollenin polymer and its components still remains to be elucidated. For example, although in vitro enzyme characterization supports the presence of tetraketide α-pyrones but their occurrence in Arabidopsis has not been reported. CYP704B1, CYP703A2, ACOS5, PKSA, PKSB, TKPR1 and TKPR2 are tightly co-expressed.

Reactions in order:
1. lauroyl-CoA + H2O => H+ + laurate + coenzyme A (EC 3.1.2.2; RXN-9627)
   no enzyme is linked to this step in the database
2. laurate + NADPH + dioxygen + H+ => 7-hydroxylaurate + NADP+ + H2O (EC 1.14.13.206; RXN-12186)
   no enzyme is linked to this step in the database
3. coenzyme A + 7-hydroxylaurate + ATP => 7-hydroxylauroyl-CoA + diphosphate + AMP (EC 6.2.1.3; RXN-12184)
   no enzyme is linked to this step in the database
4. 7-hydroxylauroyl-CoA + 3 malonyl-CoA + 2 H+ => 2-(8-hydroxy-2-oxotridecyl)-6-oxopyran-4-olate + 3 CO2 + 4 coenzyme A (RXN-16407)
   enzyme: tetraketide alpha-pyrone synthase, encoded by Kalax.0473s0006, Kalax.0385s0030, Kalax.0187s0019, Kalax.0785s0017
5. 2-(8-hydroxy-2-oxotridecyl)-6-oxopyran-4-olate + NADPH + H+ => 2-(2,8-dihydroxytridecyl)-6-oxopyran-4-olate + NADP+ (EC 1.1.1; RXN-16406)
   enzyme: tetraketide alpha-pyrone reductase, encoded by Kalax.0818s0008, Kalax.0818s0009, Kalax.0041s0046, Kalax.0031s0120, Kalax.0031s0121, Kalax.1390s0005
6. 7-hydroxylauroyl-CoA + 2 NADPH + 2 H+ => dodecane-1,7-diol + coenzyme A + 2 NADP+ (EC 1.2.1.84; RXN-16408)
   no enzyme is linked to this step in the database
   follows step 3
7. stearoyl-CoA + H2O => H+ + stearate + coenzyme A (EC 3.1.2.2; RXN-9624)
   no enzyme is linked to this step in the database
8. stearate + dioxygen + a reduced [NADPH-hemoprotein reductase] => 18-hydroxystearate + an oxidized [NADPH-hemoprotein reductase] + H2O (EC 1.14.14.80; RXN-16399)
   no enzyme is linked to this step in the database
9. 18-hydroxystearate + coenzyme A + ATP => 18-hydroxystearoyl-CoA + diphosphate + AMP (EC 6.2.1.3; RXN-16401)
   no enzyme is linked to this step in the database
10. 18-hydroxystearoyl-CoA + 2 NADPH + 2 H+ => 1,18-octadecane-diol + coenzyme A + 2 NADP+ (EC 1.2.1.84; RXN-16405)
   no enzyme is linked to this step in the database
11. oleoyl-CoA + H2O => H+ + oleate + coenzyme A (EC 3.1.2.2; RXN-9666)
   no enzyme is linked to this step in the database
12. oleate + dioxygen + a reduced [NADPH-hemoprotein reductase] => 18-hydroxyoleate + an oxidized [NADPH-hemoprotein reductase] + H2O (EC 1.14.14.80; RXN-16400)
   no enzyme is linked to this step in the database
13. 18-hydroxyoleate + coenzyme A + ATP => 18-hydroxyoleoyl-CoA + diphosphate + AMP (EC 6.2.1.3; RXN-16402)
   no enzyme is linked to this step in the database
14. 18-hydroxyoleoyl-CoA + 2 NADPH + 2 H+ => (9Z)-octadec-9-ene-1,18-diol + coenzyme A + 2 NADP+ (EC 1.2.1.84; RXN-16404)
   no enzyme is linked to this step in the database
15. palmitoyl-CoA + H2O => H+ + palmitate + coenzyme A (EC 3.1.2.2; PALMITOYL-COA-HYDROLASE-RXN)
   enzyme: palmitoyl-CoA thioesterase, encoded by Kalax.0099s0062, Kalax.0099s0063, Kalax.0235s0020, Kalax.0134s0055, Kalax.0032s0077, Kalax.0032s0078, Kalax.0079s0063, Kalax.0968s0011, Kalax.0229s0033, Kalax.0061s0119, Kalax.0280s0006, Kalax.0065s0095, Kalax.0263s0001, Kalax.0263s0003, Kalax.1110s0007
16. palmitate + dioxygen + a reduced [NADPH-hemoprotein reductase] => 16-hydroxypalmitate + an oxidized [NADPH-hemoprotein reductase] + H2O (EC 1.14.14.80; RXN-16398)
   no enzyme is linked to this step in the database
17. 16-hydroxypalmitate + coenzyme A + ATP => 16-hydroxypalmitoyl-CoA + diphosphate + AMP (EC 6.2.1.3; RXN-16389)
   no enzyme is linked to this step in the database
18. 16-hydroxypalmitoyl-CoA + 2 NADPH + 2 H+ => 1,16-hexadecane-diol + coenzyme A + 2 NADP+ (EC 1.2.1.84; RXN-16403)
   no enzyme is linked to this step in the database

Genes (25): Kalax.0473s0006, Kalax.0385s0030, Kalax.0187s0019, Kalax.0785s0017, Kalax.0818s0008, Kalax.0818s0009, Kalax.0041s0046, Kalax.0031s0120, Kalax.0031s0121, Kalax.1390s0005, Kalax.0099s0062, Kalax.0099s0063, Kalax.0235s0020, Kalax.0134s0055, Kalax.0032s0077, Kalax.0032s0078, Kalax.0079s0063, Kalax.0968s0011, Kalax.0229s0033, Kalax.0061s0119, Kalax.0280s0006, Kalax.0065s0095, Kalax.0263s0001, Kalax.0263s0003, Kalax.1110s0007
